Organism: Avena sativa

Inferred computationally, by protein orthology, from the curated rice pathway; names of forms and residue numbers follow that pathway's proteins.

Steps:

Reaction 1: chlorophyllide a+phytyl-PP->chlorophyll a+diphosphate
Equation: chlorophyllide a + phytyl-PP → chlorophyll a + PPi
Location: plastid stroma
Catalyst: Homologues of chlorophyll synthetase (LOC_OS05G28200.1), chlorophyll synthetase activity (EC 2.5.1.62)
Where:
  phytyl-PP = (E)-3,7,11,15-tetramethylhexadec-2-en-1-yl diphosphate
  Homologues of chlorophyll synthetase (LOC_OS05G28200.1) = any of AVESA.00001b.r3.1Dg0000995, AVESA.00001b.r3.1Cg0001702, AVESA.00001b.r3.1Ag0001003

Members (3): AVESA.00001b.r3.1Ag0001003, AVESA.00001b.r3.1Cg0001702, AVESA.00001b.r3.1Dg0000995

Pathway: Chlorophyll a biosynthesis I
Plant Reactome R-ASA-1119412

Part of: Cofactor biosyntheses